Target: Lhpp
Organism: Rattus norvegicus (translated from human by orthology)
Identifier: A0A8I6GMN4

Regulation collected from pathway and interaction resources:
1. A0A0G2JSI8 regulates transcription of Lhpp [HTRIdb; PMID 20610535]